Integrated stress response (ISR) signaling pathway - Lysinibacillus irui
KEGG pathway liu04156
Organism: Lysinibacillus irui (Prokaryotes > Bacteria > Bacilli > Lysinibacillus)
Derived from the reference map by orthology, which does not show that the pathway is active here.
Only part of this genome's gene assignments is listed here.
Class: Cellular Processes > Cell growth and death

[Genes]
* dnaK (OU989_15035): molecular chaperone DnaK [K04043]
* groL (OU989_19900): chaperonin GroEL [K04077; EC 5.6.1.7]
